One subsystem of EMBL GEMs Rhodococcus rhodnii NBRC 100604, a genome-scale metabolic model of Rhodococcus rhodnii NBRC 100604: 3 reactions and 3 genes.
The model file names no subsystems; reactions are grouped by the subsystem or pathway that their identifiers have in BiGG, VMH, KEGG or MetaCyc, so a group may be only a fragment of its pathway.

1. D Fructose 1 phosphate D glyceraldehyde 3 phosphate lyase, EC 4.1.2.13
   D-Fructose 1-phosphate ⇌ Dihydroxyacetone phosphate + D-Glyceraldehyde  (cytosol)
   Genes: WP_010839132.1

2. Mannose 1 phosphate guanylyltransferase, EC 2.7.7.13
   GTP + H+ + D-Mannose 1-phosphate → GDP-D-mannose + Diphosphate  (cytosol)
   Genes: WP_010839217.1

3. D sorbitol dehydrogenase  D fructose producing, EC 1.1.1.15
   NAD+ + D-Sorbitol → D-Fructose + H+ + NADH  (cytosol)
   Genes: WP_040774976.1

Subsystem: Fructose and mannose metabolism